Organism: Mus musculus (translated from human by orthology)
Evidence: text mining, prediction, high-throughput screens or automatic expansion of pathway diagrams; not curated as such by hand

Text-mined or predicted regulation:
1. Transcription factors without a cited paper, each regulates transcription of [this gene product]: Atf1, Atf7, Creb3, E2f5, Foxk2, Gm28047, Ikzf1, Irf1, Irf9, Jun, Maf, Maff, Mafg, Meis2, Nfyb, Nr5a2, Pbx2, Pknox1, Sox6, Spi1, Tbp, Tfap4, Usf1, Zeb2, Znf24 [ReMap, DoRothEA confidence D]; Cebpa, Ctcf, E2f1, Egr1, Fos, Gata2, Hnf4a, Sox2, Stat1, Znf263 [PAZAR, DoRothEA confidence D]; Nfya [ENCODE-proximal, ReMap, DoRothEA confidence D]; Tp53 [PAZAR, ReMap, DoRothEA confidence B]; Yy1 [ENCODE-proximal]

Target: Tmem217
Identifier: Q14AF1
Protein name: Transmembrane protein 217